# Glutathione metabolism - Aliiroseovarius crassostreae
KEGG pathway acro00480
Organism: Aliiroseovarius crassostreae (Prokaryotes > Bacteria > Alphaproteobacteria > Aliiroseovarius)
Projected from a reference pathway through KEGG orthologs, so not all of it need apply to this organism.
Class: Metabolism > Metabolism of other amino acids

## Glutathione biosynthesis, glutamate => glutathione (module M00118, complete in this genome)
1) L-Glutamate => gamma-L-Glutamyl-L-cysteine. ATP + L-Glutamate + L-Cysteine <=> ADP + Orthophosphate + gamma-L-Glutamyl-L-cysteine (R00894, EC 6.3.2.2). Catalysed by glutamate---cysteine ligase: K3J57_01560; glutamate---cysteine ligase / carboxylate-amine ligase: K3J57_09180.
2) gamma-L-Glutamyl-L-cysteine => Glutathione. ATP + gamma-L-Glutamyl-L-cysteine + Glycine <=> ADP + Orthophosphate + Glutathione (R00497, EC 6.3.2.3). Catalysed by glutathione synthase: gshB (K3J57_02280).

## Further reactions
  5-Oxoproline => L-Glutamate. ATP + 5-Oxoproline + 2 H2O <=> ADP + Orthophosphate + L-Glutamate (R00251, EC 3.5.2.9). Catalysed by 5-oxoprolinase (ATP-hydrolysing) subunit A: K3J57_08200.
  NADPH + Glutathione disulfide => NADP+ + Glutathione. 2 Glutathione + NADP+ <=> Glutathione disulfide + NADPH + H+ (R00115, EC 1.8.1.7). Catalysed by glutathione reductase (NADPH): gor (K3J57_08895).
  Glutathione => Cys-Gly + L-Glutamate. Glutathione + H2O <=> Cys-Gly + L-Glutamate (R00494, EC 3.4.19.13). Catalysed by gamma-glutamyltranspeptidase / glutathione hydrolase: K3J57_13190.
  Cys-Gly => Glycine + L-Cysteine. Cys-Gly + H2O <=> L-Cysteine + Glycine (R00899, EC 3.4.11.1, 3.4.11.2). Catalysed by leucyl aminopeptidase: K3J57_05570, K3J57_11705; aminopeptidase N: pepN (K3J57_05345).
  Glutathione + L-Amino acid => (5-L-Glutamyl)-L-amino acid + Cys-Gly. Glutathione + L-Amino acid <=> Cys-Gly + (5-L-Glutamyl)-L-amino acid (R01262, EC 2.3.2.2). Catalysed by gamma-glutamyltranspeptidase / glutathione hydrolase: K3J57_13190.
  RX + Glutathione => R-S-Glutathione. RX + Glutathione <=> Halide + R-S-Glutathione (R03522, EC 2.5.1.18). Catalysed by glutathione S-transferase: K3J57_02295, K3J57_03720, K3J57_08460, K3J57_14785.
  R-S-Glutathione => R-S-Cysteinylglycine + L-Glutamate. R-S-Glutathione + H2O <=> R-S-Cysteinylglycine + L-Glutamate (R03916, EC 2.3.2.2). Catalysed by gamma-glutamyltranspeptidase / glutathione hydrolase: K3J57_13190.
  R-S-Cysteinylglycine => S-Substituted L-cysteine + Glycine. R-S-Cysteinylglycine + H2O <=> S-Substituted L-cysteine + Glycine (R04951, EC 3.4.11.1, 3.4.11.2). Catalysed by leucyl aminopeptidase: K3J57_05570, K3J57_11705; aminopeptidase N: pepN.
  Glutathione <=> Cys-Gly + 5-Oxoproline (R11861, EC 4.3.2.7). Catalysed by glutathione-specific gamma-glutamylcyclotransferase: K3J57_02510.
  NADP+ => NADPH. Isocitrate + NADP+ <=> 2-Oxoglutarate + CO2 + NADPH + H+ (R00267, EC 1.1.1.42). Catalysed by isocitrate dehydrogenase: K3J57_13740.
  NADP+ => NADPH. beta-D-Glucose 6-phosphate + NADP+ <=> D-Glucono-1,5-lactone 6-phosphate + NADPH + H+ (R02736, EC 1.1.1.363, 1.1.1.49). Catalysed by glucose-6-phosphate 1-dehydrogenase: zwf (K3J57_07395).
  L-Ornithine => Putrescine. L-Ornithine <=> Putrescine + CO2 (R00670, EC 4.1.1.17). Catalysed by ornithine decarboxylase: K3J57_03970.

## Modules complete in this genome
  Glutathione biosynthesis, glutamate => glutathione (M00118)
